# Steroid degradation - Aeromicrobium wangtongii
KEGG pathway awn00984
Organism: Aeromicrobium wangtongii (Prokaryotes > Bacteria > Actinomycetota > Aeromicrobium)
Derived from the reference map by orthology, which does not show that the pathway is active here.
Class: Metabolism > Xenobiotics biodegradation and metabolism

[Reactions]
Cholesterol => Cholest-4-en-3-one. Cholesterol + Oxygen <=> Cholest-4-en-3-one + Hydrogen peroxide (R01459, EC 1.1.3.6). Catalysed by cholesterol oxidase: NQV15_01045, NQV15_10280, NQV15_14735.
3-Hydroxy-9,10-secoandrosta-1,3,5(10)-triene-9,17-dione => 3,4-Dihydroxy-9,10-secoandrosta-1,3,5(10)-triene-9,17-dione. 3-Hydroxy-9,10-secoandrosta-1,3,5(10)-triene-9,17-dione + Reduced FMN + Oxygen <=> 3,4-Dihydroxy-9,10-secoandrosta-1,3,5(10)-triene-9,17-dione + FMN + H2O (R09819, EC 1.14.14.12). Catalysed by 3-hydroxy-9,10-secoandrosta-1,3,5(10)-triene-9,17-dione monooxygenase: NQV15_13715, NQV15_16495, NQV15_16535, NQV15_16595, NQV15_16650.
3-Hydroxy-5,9,17-trioxo-4,5:9,10-disecoandrosta-1(10),2-dien-4-oate => 3-[(3aS,4S,7aS)-7a-Methyl-1,5-dioxo-octahydro-1H-inden-4-yl]propanoate. 3-Hydroxy-5,9,17-trioxo-4,5:9,10-disecoandrosta-1(10),2-dien-4-oate + H2O <=> 3-[(3aS,4S,7aS)-7a-Methyl-1,5-dioxo-octahydro-1H-inden-4-yl]propanoate + (2Z,4Z)-2-Hydroxyhexa-2,4-dienoate (R09883, EC 3.7.1.17). Catalysed by 4,5:9,10-diseco-3-hydroxy-5,9,17-trioxoandrosta-1(10),2-diene-4-oate hydrolase: NQV15_16590.
3-[(3aS,4S,7aS)-7a-Methyl-1,5-dioxo-octahydro-1H-inden-4-yl]propanoate => 3-[(3aS,4S,7aS)-7a-Methyl-1,5-dioxo-octahydro-1H-inden-4-yl]propanoyl-CoA. ATP + 3-[(3aS,4S,7aS)-7a-Methyl-1,5-dioxo-octahydro-1H-inden-4-yl]propanoate + CoA <=> AMP + Diphosphate + 3-[(3aS,4S,7aS)-7a-Methyl-1,5-dioxo-octahydro-1H-inden-4-yl]propanoyl-CoA (R10769, EC 6.2.1.41). Catalysed by HIP---CoA ligase: NQV15_03990.
3-[(3aS,4S,5R,7aS)-5-Hydroxy-7a-methyl-1-oxooctahydro-1H-inden-4-yl]-3-oxopropanoyl-CoA => Acetyl-CoA + (3aS,4S,5R,7aS)-5-Hydroxy-7a-methyl-1-oxooctahydro-1H-indene-4-carboxyl-CoA. 3-[(3aS,4S,5R,7aS)-5-Hydroxy-7a-methyl-1-oxooctahydro-1H-inden-4-yl]-3-oxopropanoyl-CoA + CoA <=> (3aS,4S,5R,7aS)-5-Hydroxy-7a-methyl-1-oxooctahydro-1H-indene-4-carboxyl-CoA + Acetyl-CoA (R13479, EC 2.3.1.16). Catalysed by acetyl-CoA acyltransferase: NQV15_07745.
9-Carboxy-6-methyl-3,7-dioxononanoyl-CoA => Acetyl-CoA + 7-Carboxy-4-methyl-5-oxoheptanoyl-CoA. 9-Carboxy-6-methyl-3,7-dioxononanoyl-CoA + CoA <=> 7-Carboxy-4-methyl-5-oxoheptanoyl-CoA + Acetyl-CoA (R13483, EC 2.3.1.16). Catalysed by acetyl-CoA acyltransferase: NQV15_07745.
(25R)-3-Oxocholest-4-en-26-oyl-CoA <=> (25S)-3-Oxocholest-4-en-26-oyl-CoA (R13462, EC 5.1.99.4). Catalysed by alpha-methylacyl-CoA racemase: NQV15_17710.
3,24-Dioxocholest-4-en-26-oyl-CoA => Propanoyl-CoA + 3-Oxochol-4-en-24-oyl-CoA. 3,24-Dioxocholest-4-en-26-oyl-CoA + CoA <=> 3-Oxochol-4-en-24-oyl-CoA + Propanoyl-CoA (R13467, EC 2.3.1.16). Catalysed by acetyl-CoA acyltransferase: NQV15_07745.
3,22-Dioxochol-4-en-24-oyl-CoA => Acetyl-CoA + 3-Oxopregnene-20-carboxyl-CoA. 3,22-Dioxochol-4-en-24-oyl-CoA + CoA <=> 3-Oxopregnene-20-carboxyl-CoA + Acetyl-CoA (R13471, EC 2.3.1.16). Catalysed by acetyl-CoA acyltransferase: NQV15_07745.
